Organism: Cenchrus purpureus
Source: MapMan bin assignment (PLAZA 5.0)

Genes assigned to this bin (7):
GWHGAORA058485, GWHGAORA014804, GWHGAORA023970, GWHGAORA015542, GWHGAORA014790, GWHGAORA058505, GWHGAORA015481

MapMan bin: Coenzyme metabolism > tetrapyrrol biosynthesis > uroporphyrinogen III formation > porphobilinogen deaminase
Identifier: 7.12.2.2
Parent bin: Coenzyme metabolism > tetrapyrrol biosynthesis > uroporphyrinogen III formation
